Organism: Fervidicola ferrireducens. Proteins placed by automatic annotation (unreviewed entries).

Sub-pathway: GMP from XMP (L-Gln route)
Step 1 of 1: GMP synthase (glutamine-hydrolyzing) (EC 6.3.5.2). Genes: guaA (AN618_04950, A0A140LD03)
  XMP + L-glutamine + ATP + H2O = GMP + L-glutamate + AMP + diphosphate + 2 H(+) [RHEA:11680]

Pathway: GMP biosynthesis (purine metabolism) in Fervidicola ferrireducens.
